A KEGG organism pathway
Organism: Chromobacterium rhizoryzae (Prokaryotes > Bacteria > Betaproteobacteria > Chromobacterium)
Derived from the reference map by orthology, which does not show that the pathway is active here.

Reactions:
  1-Hydroxymethylnaphthalene => 1-Naphthaldehyde. 1-Hydroxymethylnaphthalene + NAD+ <=> 1-Naphthaldehyde + NADH + H+ (R06917, EC 1.1.1.1). Catalysed by S-(hydroxymethyl)glutathione dehydrogenase / alcohol dehydrogenase: D1345_20275; acetaldehyde dehydrogenase / alcohol dehydrogenase: D1345_04050; alcohol dehydrogenase: D1345_08650.
  (2-Naphthyl)methanol => 2-Naphthaldehyde. (2-Naphthyl)methanol + NAD+ <=> 2-Naphthaldehyde + NADH + H+ (R06927, EC 1.1.1.1). Catalysed by S-(hydroxymethyl)glutathione dehydrogenase / alcohol dehydrogenase: D1345_20275; acetaldehyde dehydrogenase / alcohol dehydrogenase: D1345_04050; alcohol dehydrogenase: D1345_08650.

The pathway described above: Naphthalene degradation - Chromobacterium rhizoryzae
KEGG pathway crz00626
Class: Metabolism > Xenobiotics biodegradation and metabolism
